Lysine biosynthesis - Pseudalgibacter alginicilyticus
KEGG pathway ahz00300
Organism: Pseudalgibacter alginicilyticus (Prokaryotes > Bacteria > Bacteroidota > Pseudalgibacter)
The steps and any description are KEGG's general ones. This genome's genes are matched to them by orthology.
Class: Metabolism > Amino acid metabolism

Lysine biosynthesis, DAP aminotransferase pathway, aspartate => lysine (module M00527, complete in this genome)
1. L-Aspartate => 4-Phospho-L-aspartate. ATP + L-Aspartate <=> ADP + 4-Phospho-L-aspartate (R00480, EC 2.7.2.4). Catalysed by aspartate kinase: APS56_09505, APS56_11760; bifunctional aspartokinase / homoserine dehydrogenase 1: APS56_03575, APS56_07430.
2. 4-Phospho-L-aspartate => L-Aspartate 4-semialdehyde. L-Aspartate 4-semialdehyde + Orthophosphate + NADP+ <=> 4-Phospho-L-aspartate + NADPH + H+ (R02291, EC 1.2.1.11). Catalysed by aspartate-semialdehyde dehydrogenase: APS56_11240.
3. L-Aspartate 4-semialdehyde => (2S,4S)-4-Hydroxy-2,3,4,5-tetrahydrodipicolinate. L-Aspartate 4-semialdehyde + Pyruvate <=> (2S,4S)-4-Hydroxy-2,3,4,5-tetrahydrodipicolinate + H2O (R10147, EC 4.3.3.7). Catalysed by 4-hydroxy-tetrahydrodipicolinate synthase: APS56_16370.
4. (2S,4S)-4-Hydroxy-2,3,4,5-tetrahydrodipicolinate => 2,3,4,5-Tetrahydrodipicolinate. 2,3,4,5-Tetrahydrodipicolinate + NAD+ + H2O <=> (2S,4S)-4-Hydroxy-2,3,4,5-tetrahydrodipicolinate + NADH + H+ (R04198, EC 1.17.1.8). Catalysed by 4-hydroxy-tetrahydrodipicolinate reductase: APS56_14485. Alternatively: 2,3,4,5-Tetrahydrodipicolinate + NADP+ + H2O <=> (2S,4S)-4-Hydroxy-2,3,4,5-tetrahydrodipicolinate + NADPH + H+ (R04199, EC 1.17.1.8). Catalysed by 4-hydroxy-tetrahydrodipicolinate reductase: APS56_14485.
5. 2,3,4,5-Tetrahydrodipicolinate <=> LL-2,6-Diaminoheptanedioate. LL-2,6-Diaminoheptanedioate + 2-Oxoglutarate <=> 2,3,4,5-Tetrahydrodipicolinate + L-Glutamate + H2O (R07613, EC 2.6.1.83). Catalysed by LL-diaminopimelate aminotransferase: APS56_07320.
6. LL-2,6-Diaminoheptanedioate <=> meso-2,6-Diaminoheptanedioate (R02735, EC 5.1.1.7). Catalysed by diaminopimelate epimerase: APS56_16270.
7. meso-2,6-Diaminoheptanedioate => L-Lysine. meso-2,6-Diaminoheptanedioate <=> L-Lysine + CO2 (R00451, EC 4.1.1.20). Catalysed by diaminopimelate decarboxylase: APS56_04275.

Lysine biosynthesis, succinyl-DAP pathway, aspartate => lysine (module M00016, partly present)
1. L-Aspartate => 4-Phospho-L-aspartate. Reaction R00480 (APS56_09505, APS56_11760, APS56_03575, APS56_07430), as in step 1 of module M00527.
2. 4-Phospho-L-aspartate => L-Aspartate 4-semialdehyde. Reaction R02291 (APS56_11240), as in step 2 of module M00527.
3. L-Aspartate 4-semialdehyde => (2S,4S)-4-Hydroxy-2,3,4,5-tetrahydrodipicolinate. Reaction R10147 (APS56_16370), as in step 3 of module M00527.
4. (2S,4S)-4-Hydroxy-2,3,4,5-tetrahydrodipicolinate => 2,3,4,5-Tetrahydrodipicolinate. Reaction R04198 (APS56_14485), as in step 4 of module M00527. Alternatively: Reaction R04199 (APS56_14485), as in step 4 of module M00527.
5. 2,3,4,5-Tetrahydrodipicolinate => N-Succinyl-2-L-amino-6-oxoheptanedioate. Succinyl-CoA + 2,3,4,5-Tetrahydrodipicolinate + H2O <=> CoA + N-Succinyl-2-L-amino-6-oxoheptanedioate (R04365, EC 2.3.1.117). Catalysed by 2,3,4,5-tetrahydropyridine-2,6-dicarboxylate N-succinyltransferase: APS56_04180.
6. N-Succinyl-2-L-amino-6-oxoheptanedioate <=> N-Succinyl-LL-2,6-diaminoheptanedioate. N-Succinyl-LL-2,6-diaminoheptanedioate + 2-Oxoglutarate <=> N-Succinyl-2-L-amino-6-oxoheptanedioate + L-Glutamate (R04475, EC 2.6.1.17). Catalysed by acetylornithine/N-succinyldiaminopimelate aminotransferase: APS56_03965, APS56_07495.
7. N-Succinyl-LL-2,6-diaminoheptanedioate => LL-2,6-Diaminoheptanedioate. Reaction R02734. No gene is listed for this step.
8. LL-2,6-Diaminoheptanedioate <=> meso-2,6-Diaminoheptanedioate. Reaction R02735 (APS56_16270), as in step 6 of module M00527.
9. meso-2,6-Diaminoheptanedioate => L-Lysine. Reaction R00451 (APS56_04275), as in step 7 of module M00527.

Further reactions
* meso-2,6-Diaminoheptanedioate => UDP-N-acetylmuramoyl-L-alanyl-gamma-D-glutamyl-meso-2,6-diaminopimelate. ATP + UDP-N-acetylmuramoyl-L-alanyl-D-glutamate + meso-2,6-Diaminoheptanedioate <=> ADP + Orthophosphate + UDP-N-acetylmuramoyl-L-alanyl-gamma-D-glutamyl-meso-2,6-diaminopimelate (R02788, EC 6.3.2.13). Catalysed by UDP-N-acetylmuramoyl-L-alanyl-D-glutamate--2,6-diaminopimelate ligase: APS56_08480.
* UDP-N-acetylmuramoyl-L-alanyl-gamma-D-glutamyl-meso-2,6-diaminopimelate => UDP-N-acetylmuramoyl-L-alanyl-D-glutamyl-6-carboxy-L-lysyl-D-alanyl-D-alanine. ATP + UDP-N-acetylmuramoyl-L-alanyl-gamma-D-glutamyl-meso-2,6-diaminopimelate + D-Alanyl-D-alanine <=> ADP + Orthophosphate + UDP-N-acetylmuramoyl-L-alanyl-D-glutamyl-6-carboxy-L-lysyl-D-alanyl-D-alanine (R04617, EC 6.3.2.10). Catalysed by UDP-N-acetylmuramoyl-tripeptide--D-alanyl-D-alanine ligase: APS56_06760.
* L-Homoserine <=> L-Aspartate 4-semialdehyde. L-Homoserine + NAD+ <=> L-Aspartate 4-semialdehyde + NADH + H+ (R01773, EC 1.1.1.3). Catalysed by bifunctional aspartokinase / homoserine dehydrogenase 1: APS56_03575, APS56_07430.
* L-Homoserine <=> L-Aspartate 4-semialdehyde. L-Homoserine + NADP+ <=> L-Aspartate 4-semialdehyde + NADPH + H+ (R01775, EC 1.1.1.3). Catalysed by bifunctional aspartokinase / homoserine dehydrogenase 1: APS56_03575, APS56_07430.

Modules complete in this genome
* Lysine biosynthesis, DAP aminotransferase pathway, aspartate => lysine (M00527)
